A KEGG organism pathway
Organism: Candidatus Protochlamydia amoebophila (Prokaryotes > Bacteria > Chlamydiota > Protochlamydia)
Projected from a reference pathway through KEGG orthologs, so not all of it need apply to this organism.

## Reactions
  L-Tyrosine => L-Tyrosyl-tRNA(Tyr). ATP + L-Tyrosine + tRNA(Tyr) <=> AMP + Diphosphate + L-Tyrosyl-tRNA(Tyr) (R02918, EC 6.1.1.1). Catalysed by tyrosyl-tRNA synthetase: PC_RS05635.
  L-Alanine => L-Alanyl-tRNA. ATP + L-Alanine + tRNA(Ala) <=> AMP + Diphosphate + L-Alanyl-tRNA (R03038, EC 6.1.1.7). Catalysed by alanyl-tRNA synthetase: PC_RS07295.
  L-Arginine => L-Arginyl-tRNA(Arg). ATP + L-Arginine + tRNA(Arg) <=> AMP + Diphosphate + L-Arginyl-tRNA(Arg) (R03646, EC 6.1.1.19). Catalysed by arginyl-tRNA synthetase: PC_RS01120.
  L-Asparagine => L-Asparaginyl-tRNA(Asn). ATP + L-Asparagine + tRNA(Asn) <=> AMP + Diphosphate + L-Asparaginyl-tRNA(Asn) (R03648, EC 6.1.1.22). Catalysed by asparaginyl-tRNA synthetase: PC_RS01700.
  L-Asparaginyl-tRNA(Asn) => L-Aspartyl-tRNA(Asn). L-Asparaginyl-tRNA(Asn) + L-Glutamate + Orthophosphate + ADP <=> L-Aspartyl-tRNA(Asn) + L-Glutamine + ATP + H2O (R04212, EC 6.3.5.6). Catalysed by aspartyl-tRNA(Asn)/glutamyl-tRNA(Gln) amidotransferase subunit A: gatA (PC_RS03210); aspartyl-tRNA(Asn)/glutamyl-tRNA(Gln) amidotransferase subunit B: PC_RS03205; aspartyl-tRNA(Asn)/glutamyl-tRNA(Gln) amidotransferase subunit C: PC_RS03215.
  L-Cysteine => L-Cysteinyl-tRNA(Cys). ATP + L-Cysteine + tRNA(Cys) <=> AMP + Diphosphate + L-Cysteinyl-tRNA(Cys) (R03650, EC 6.1.1.16). Catalysed by cysteinyl-tRNA synthetase: PC_RS05950.
  Glutaminyl-tRNA => L-Glutamyl-tRNA(Gln). Glutaminyl-tRNA + L-Glutamate + Orthophosphate + ADP <=> L-Glutamyl-tRNA(Gln) + L-Glutamine + ATP + H2O (R03905, EC 6.3.5.7). Catalysed by aspartyl-tRNA(Asn)/glutamyl-tRNA(Gln) amidotransferase subunit A: gatA; aspartyl-tRNA(Asn)/glutamyl-tRNA(Gln) amidotransferase subunit B: PC_RS03205; aspartyl-tRNA(Asn)/glutamyl-tRNA(Gln) amidotransferase subunit C: PC_RS03215.
  Glycine => Glycyl-tRNA(Gly). ATP + Glycine + tRNA(Gly) <=> AMP + Diphosphate + Glycyl-tRNA(Gly) (R03654, EC 6.1.1.14). Catalysed by glycyl-tRNA synthetase: PC_RS03325.
  L-Histidine => L-Histidyl-tRNA(His). ATP + L-Histidine + tRNA(His) <=> AMP + Diphosphate + L-Histidyl-tRNA(His) (R03655, EC 6.1.1.21). Catalysed by histidyl-tRNA synthetase: PC_RS01885.
  L-Isoleucine => L-Isoleucyl-tRNA(Ile). ATP + L-Isoleucine + tRNA(Ile) <=> AMP + Diphosphate + L-Isoleucyl-tRNA(Ile) (R03656, EC 6.1.1.5). Catalysed by isoleucyl-tRNA synthetase: PC_RS02405.
  L-Leucine => L-Leucyl-tRNA. ATP + L-Leucine + tRNA(Leu) <=> AMP + Diphosphate + L-Leucyl-tRNA (R03657, EC 6.1.1.4). Catalysed by leucyl-tRNA synthetase: PC_RS05045.
  L-Lysine => L-Lysyl-tRNA. ATP + L-Lysine + tRNA(Lys) <=> AMP + Diphosphate + L-Lysyl-tRNA (R03658, EC 6.1.1.6). Catalysed by lysyl-tRNA synthetase, class II: PC_RS05915.
  L-Methionine => L-Methionyl-tRNA. ATP + L-Methionine + tRNA(Met) <=> AMP + Diphosphate + L-Methionyl-tRNA (R03659, EC 6.1.1.10). Catalysed by methionyl-tRNA synthetase: PC_RS03190.
  L-Methionyl-tRNA + 10-Formyltetrahydrofolate <=> Tetrahydrofolate + N-Formylmethionyl-tRNA (R03940, EC 2.1.2.9). Catalysed by methionyl-tRNA formyltransferase: PC_RS01980.
  L-Phenylalanine => L-Phenylalanyl-tRNA(Phe). ATP + L-Phenylalanine + tRNA(Phe) <=> AMP + Diphosphate + L-Phenylalanyl-tRNA(Phe) (R03660, EC 6.1.1.20). Catalysed by phenylalanyl-tRNA synthetase alpha chain: PC_RS03390; phenylalanyl-tRNA synthetase beta chain: PC_RS01815.
  L-Proline => L-Prolyl-tRNA(Pro). ATP + L-Proline + tRNA(Pro) <=> AMP + Diphosphate + L-Prolyl-tRNA(Pro) (R03661, EC 6.1.1.15). Catalysed by prolyl-tRNA synthetase: PC_RS06370.
  L-Serine => L-Seryl-tRNA(Ser). ATP + L-Serine + tRNA(Ser) <=> AMP + Diphosphate + L-Seryl-tRNA(Ser) (R03662, EC 6.1.1.11). Catalysed by seryl-tRNA synthetase: PC_RS07140.
  L-Threonine => L-Threonyl-tRNA(Thr). ATP + L-Threonine + tRNA(Thr) <=> AMP + Diphosphate + L-Threonyl-tRNA(Thr) (R03663, EC 6.1.1.3). Catalysed by threonyl-tRNA synthetase: PC_RS09670, PC_RS10300.
  L-Tryptophan => L-Tryptophanyl-tRNA(Trp). ATP + L-Tryptophan + tRNA(Trp) <=> AMP + Diphosphate + L-Tryptophanyl-tRNA(Trp) (R03664, EC 6.1.1.2). Catalysed by tryptophanyl-tRNA synthetase: PC_RS00835.
  L-Valine => L-Valyl-tRNA(Val). ATP + L-Valine + tRNA(Val) <=> AMP + Diphosphate + L-Valyl-tRNA(Val) (R03665, EC 6.1.1.9). Catalysed by valyl-tRNA synthetase: PC_RS07910.
  L-Aspartate => L-Aspartyl-tRNA(Asp). tRNA(Asp) + L-Aspartate + ATP <=> L-Aspartyl-tRNA(Asp) + Diphosphate + AMP (R05577, EC 6.1.1.12). Catalysed by aspartyl-tRNA synthetase: PC_RS01880.
  L-Glutamate => L-Glutamyl-tRNA(Glu). tRNA(Glu) + L-Glutamate + ATP <=> L-Glutamyl-tRNA(Glu) + Diphosphate + AMP (R05578, EC 6.1.1.17). Catalysed by glutamyl-tRNA synthetase: PC_RS01185.
  L-Serine => L-Seryl-tRNA(Sec). ATP + L-Serine + tRNA(Sec) <=> AMP + Diphosphate + L-Seryl-tRNA(Sec) (R08218, EC 6.1.1.11). Catalysed by seryl-tRNA synthetase: PC_RS07140.

## Other genes on the map
  PC_RS00345: PC_RS00345 [K14218]
  PC_RS00125: PC_RS00125 [K14219]
  PC_RS01535: PC_RS01535 [K14219]
  PC_RS01665: PC_RS01665 [K14219]
  PC_RS01765: PC_RS01765 [K14219]
  PC_RS05690: PC_RS05690 [K14220]
  PC_RS03730: PC_RS03730 [K14221]
  PC_RS06060: PC_RS06060 [K14222]
  PC_RS07645: PC_RS07645 [K14223]
  PC_RS09000: PC_RS09000 [K14224]
  PC_RS00660: PC_RS00660 [K14225]
  PC_RS06595: PC_RS06595 [K14225]
  PC_RS06600: PC_RS06600 [K14225]
  PC_RS02295: PC_RS02295 [K14226]
  PC_RS01570: PC_RS01570 [K14228]
  PC_RS01615: PC_RS01615 [K14228]
  PC_RS01675: PC_RS01675 [K14228]
  PC_RS02135: PC_RS02135 [K14228]
  PC_RS03480: PC_RS03480 [K14228]
  PC_RS08995: PC_RS08995 [K14229]
  PC_RS02445: PC_RS02445 [K14230]
  PC_RS03985: PC_RS03985 [K14230]
  PC_RS03990: PC_RS03990 [K14230]
  PC_RS01045: PC_RS01045 [K14231]
  PC_RS05220: PC_RS05220 [K14232]
  PC_RS09630: PC_RS09630 [K14232]
  PC_RS03010: PC_RS03010 [K14233]
  PC_RS08665: PC_RS08665 [K14233]
  PC_RS08685: PC_RS08685 [K14233]
  PC_RS02850: PC_RS02850 [K14234]
  PC_RS04135: PC_RS04135 [K14234]
  PC_RS02860: PC_RS02860 [K14235]
  PC_RS04130: PC_RS04130 [K14236]
  PC_RS03365: PC_RS03365 [K14237]
  PC_RS03735: PC_RS03735 [K14237]

## Compounds on the reference map, across all species
L-Glutamate; Glycine; L-Alanine; L-Lysine; L-Aspartate; L-Arginine; L-Glutamine; L-Serine; L-Methionine; L-Tryptophan; L-Phenylalanine; L-Tyrosine; L-Cysteine; Tetrahydrofolate; L-Leucine; L-Histidine; L-Proline; L-Asparagine; L-Valine; L-Threonine; 10-Formyltetrahydrofolate; L-Isoleucine; L-Alanyl-tRNA; O-Phospho-L-serine; L-Lysyl-tRNA; L-Leucyl-tRNA; L-Arginyl-tRNA(Arg); Glutaminyl-tRNA; Glycyl-tRNA(Gly); L-Methionyl-tRNA; L-Seryl-tRNA(Ser); L-Valyl-tRNA(Val); L-Prolyl-tRNA(Pro); L-Tyrosyl-tRNA(Tyr); L-Aspartyl-tRNA(Asp); L-Glutamyl-tRNA(Glu); L-Histidyl-tRNA(His); L-Threonyl-tRNA(Thr); L-Cysteinyl-tRNA(Cys); L-Isoleucyl-tRNA(Ile); N-Formylmethionyl-tRNA; L-Asparaginyl-tRNA(Asn); L-Phenylalanyl-tRNA(Phe); L-Tryptophanyl-tRNA(Trp); L-Glutamyl-tRNA(Gln); L-Aspartyl-tRNA(Asn); L-Seryl-tRNA(Sec); L-Selenocysteinyl-tRNA(Sec); L-Pyrrolysine; O-Phosphoseryl-tRNA(Sec); O-Phosphoseryl-tRNA(Cys); L-Pyrrolysyl-tRNA(Pyl)

Name of this pathway: Aminoacyl-tRNA biosynthesis - Candidatus Protochlamydia amoebophila
KEGG pathway pcu00970
Class: Genetic Information Processing > Translation
